Organism: Parasutterella excrementihominis YIT 11859. Proteins placed by automatic annotation (unreviewed entries).

Sub-pathway: CMP-3-deoxy-D-manno-octulosonate from 3-deoxy-D-manno-octulosonate and CTP
Step 1 of 1: 3-deoxy-manno-octulosonate cytidylyltransferase (EC 2.7.7.38). Genes: kdsB (HMPREF9439_02286, F3QMV7)
  3-deoxy-alpha-D-manno-oct-2-ulosonate + CTP = CMP-3-deoxy-beta-D-manno-octulosonate + diphosphate [RHEA:23448]

Pathway: CMP-3-deoxy-D-manno-octulosonate biosynthesis (nucleotide-sugar biosynthesis) in Parasutterella excrementihominis YIT 11859.
